Guanine degradation in Martelella endophytica

Class: Purine metabolism. Proteins placed by automatic annotation (unreviewed entries).

Sub-pathway: xanthine from guanine
Step 1 of 1: guanine deaminase (EC 3.5.4.3). Genes: TM49_02125 (A0A0D5LKM3)
  guanine + H2O + H(+) = xanthine + NH4(+) [RHEA:14665]
